# Photosynthesis > photophosphorylation > chlororespiration > NADH dehydrogenase-like (NDH) complex > electron donor-binding subcomplex E

Organism: Physcomitrium patens
Source: MapMan bin assignment (PLAZA 5.0)

Photosynthesis > photophosphorylation > chlororespiration > NADH dehydrogenase-like (NDH) complex > electron donor-binding subcomplex E > component NdhS (1):
- LOC112288498 (NAD(P)H-quinone oxidoreductase subunit S, chloroplastic)

Photosynthesis > photophosphorylation > chlororespiration > NADH dehydrogenase-like (NDH) complex > electron donor-binding subcomplex E > component NdhT (1):
- LOC112293128 (NAD(P)H-quinone oxidoreductase subunit T, chloroplastic)

Photosynthesis > photophosphorylation > chlororespiration > NADH dehydrogenase-like (NDH) complex > electron donor-binding subcomplex E > component NdhU (2):
- LOC112280858 (NAD(P)H-quinone oxidoreductase subunit U, chloroplastic)
- LOC112289219 (NAD(P)H-quinone oxidoreductase subunit U, chloroplastic)

Photosynthesis > photophosphorylation > chlororespiration > NADH dehydrogenase-like (NDH) complex > electron donor-binding subcomplex E > component NdhV (1):
LOC112276432

Identifier: 1.1.8.1.5
Parent bin: Photosynthesis > photophosphorylation > chlororespiration > NADH dehydrogenase-like (NDH) complex
Child terms with annotated genes: Photosynthesis > photophosphorylation > chlororespiration > NADH dehydrogenase-like (NDH) complex > electron donor-binding subcomplex E > component NdhS (1); Photosynthesis > photophosphorylation > chlororespiration > NADH dehydrogenase-like (NDH) complex > electron donor-binding subcomplex E > component NdhT (1); Photosynthesis > photophosphorylation > chlororespiration > NADH dehydrogenase-like (NDH) complex > electron donor-binding subcomplex E > component NdhU (2); Photosynthesis > photophosphorylation > chlororespiration > NADH dehydrogenase-like (NDH) complex > electron donor-binding subcomplex E > component NdhV (1)
